Pathway: Cyanoamino acid metabolism - Thauera aminoaromatica
KEGG pathway tmz00460
Organism: Thauera aminoaromatica (Prokaryotes > Bacteria > Betaproteobacteria > Thauera)
Projected from a reference pathway through KEGG orthologs, so not all of it need apply to this organism.
Class: Metabolism > Metabolism of other amino acids

## Reactions
L-Asparagine => L-Aspartate. L-Asparagine + H2O <=> L-Aspartate + Ammonia (R00485, EC 3.5.1.1). Catalysed by L-asparaginase: Tmz1t_0801.
3-Cyano-L-alanine => gamma-Glutamyl-beta-cyanoalanine. 3-Cyano-L-alanine + L-Glutamate <=> gamma-Glutamyl-beta-cyanoalanine + H2O (R03970, EC 2.3.2.2). Catalysed by gamma-glutamyltranspeptidase / glutathione hydrolase: Tmz1t_3609.
3-Aminopropiononitrile => gamma-Glutamyl-beta-aminopropiononitrile. 3-Aminopropiononitrile + L-Glutamate <=> gamma-Glutamyl-beta-aminopropiononitrile + H2O (R03971, EC 2.3.2.2). Catalysed by gamma-glutamyltranspeptidase / glutathione hydrolase: Tmz1t_3609.
Glycine <=> L-Serine. 5,10-Methylenetetrahydrofolate + Glycine + H2O <=> Tetrahydrofolate + L-Serine (R00945, EC 2.1.2.1). Catalysed by glycine hydroxymethyltransferase: Tmz1t_0981, Tmz1t_1551.

## Compounds on the reference map, across all species
Ammonia; Glycine; L-Aspartate; L-Serine; L-Phenylalanine; L-Tyrosine; L-Cysteine; L-Asparagine; L-Valine; Glutamate; L-Isoleucine; Formamide; Mandelonitrile; Prunasin; Hydrogen cyanide; Alanine; Linamarin; 3-Cyano-L-alanine; Acetone cyanohydrin; N-Hydroxy-L-tyrosine; (E)-2-Methylpropanal oxime; (S)-4-Hydroxymandelonitrile; (E)-4-Hydroxyphenylacetaldoxime; Dhurrin; 3-Aminopropiononitrile; gamma-Glutamyl-beta-cyanoalanine; alpha-Aminopropiononitrile; gamma-Amino-gamma-cyanobutanoate; gamma-Glutamyl-beta-aminopropiononitrile; Amygdalin; Lotaustralin; N,N-Dihydroxy-L-tyrosine; Phenylacetonitrile; (Z)-Phenylacetaldehyde oxime; (2R)-2-Hydroxy-2-methylbutanenitrile; (E)-2-Methylbutanal oxime; N-Hydroxy-L-phenylalanine; (E)-Phenylacetaldoxime; N,N-Dihydroxy-L-phenylalanine; N-Hydroxy-L-isoleucine; N,N-Dihydroxy-L-isoleucine; (Z)-2-Methylbutanal oxime; N-Hydroxy-L-valine; N,N-Dihydroxy-L-valine; (Z)-2-Methylpropanal oxime

## Related pathways
Alanine, aspartate and glutamate metabolism; Glycine, serine and threonine metabolism; Cysteine and methionine metabolism; Valine, leucine and isoleucine biosynthesis; Tyrosine metabolism; Phenylalanine metabolism; beta-Alanine metabolism; Selenocompound metabolism; D-Amino acid metabolism; Glutathione metabolism; Nitrogen metabolism
